L-tyrosine biosynthesis in Pseudidiomarina woesei

Class: Amino-acid biosynthesis. Proteins placed by automatic annotation (unreviewed entries).

Other members. Genes: Ga0061064_0958 (A0A0K6H0Z1)
